Homologous recombination - Delftia acidovorans
KEGG pathway dac03440
Organism: Delftia acidovorans (Prokaryotes > Bacteria > Betaproteobacteria > Delftia)
Projected from a reference pathway through KEGG orthologs, so not all of it need apply to this organism.
Class: Genetic Information Processing > Replication and repair

Homologous recombination (HR) is essential for the accurate repair of DNA double-strand breaks (DSBs), potentially lethal lesions. HR takes place in the late S-G2 phase of the cell cycle and involves the generation of a single-stranded region of DNA, followed by strand invasion, formation of a Holliday junction, DNA synthesis using the intact strand as a template, branch migration and resolution. It is investigated that RecA/Rad51 family proteins play a central role. The breast cancer susceptibility protein Brca2 and the RecQ helicase BLM (Bloom syndrome mutated) are tumor suppressors that maintain genome integrity, at least in part, through HR.

Genes
  Daci_5406: single-stranded-DNA-specific exonuclease RecJ [K07462; EC 3.1.-.-]
  Daci_0817: single-strand binding protein [K03111]
  Daci_4149: single-strand binding protein/Primosomal replication protein n [K03111]
  Daci_5259: DNA repair protein RecO [K03584]
  Daci_4901: recombination protein RecR [K06187]
  Daci_0874: recA protein [K03553]
  Daci_5325: DNA polymerase I [K02335; EC 2.7.7.7]
  Daci_1226: Holliday junction DNA helicase RuvA [K03550]
  Daci_1227: Holliday junction DNA helicase RuvB [K03551; EC 5.6.2.4]
  Daci_1480: crossover junction endodeoxyribonuclease RuvC [K01159; EC 3.1.21.10]
  Daci_1011: ATP-dependent DNA helicase RecG [K03655; EC 5.6.2.4]
  Daci_0521: exodeoxyribonuclease V, beta subunit [K03582; EC 3.1.11.5]
  Daci_0520: exodeoxyribonuclease V, gamma subunit [K03583; EC 3.1.11.5]
  Daci_0522: exodeoxyribonuclease V, alpha subunit [K03581; EC 3.1.11.5]
  Daci_3501: DNA polymerase III, alpha subunit [K02337; EC 2.7.7.7]
  Daci_0002: DNA polymerase III, beta subunit [K02338; EC 2.7.7.7]
  Daci_4903: DNA polymerase III, subunits gamma and tau [K02343; EC 2.7.7.7]
  Daci_6001: DNA polymerase III, delta subunit [K02340; EC 2.7.7.7]
  Daci_3389: DNA-directed DNA polymerase [K02341; EC 2.7.7.7]
  Daci_0097: DNA polymerase III, epsilon subunit [K02342; EC 2.7.7.7]
  Daci_3993: DNA polymerase III, epsilon subunit [K02342; EC 2.7.7.7]
  Daci_5959: Exonuclease RNase T and DNA polymerase III [K02342; EC 2.7.7.7]
  Daci_3540: DNA polymerase III chi subunit HolC [K02339; EC 2.7.7.7]
  Daci_0565: primosomal protein N' [K04066; EC 5.6.2.4]
  Daci_5228: putative primosomal replication protein [K02686]
